Galactose metabolism in Brachyspira hyodysenteriae ATCC 27164

Class: Carbohydrate metabolism. Proteins placed by automatic annotation (unreviewed entries).

Member: UDP-glucose--hexose-1-phosphate uridylyltransferase (EC 2.7.7.12). Genes: BHYOB78_11885 (A0A3B6VUN1)
  alpha-D-galactose 1-phosphate + UDP-alpha-D-glucose = alpha-D-glucose 1-phosphate + UDP-alpha-D-galactose [RHEA:13989]
Member: UDP-glucose 4-epimerase (EC 5.1.3.2). Genes: BHYOB78_08400 (A0A3B6VSS2)
  UDP-alpha-D-glucose = UDP-alpha-D-galactose [RHEA:22168]
Other members. Genes: BHYOB78_12790 (A0A3B6WBV2)
